# Protein translocation > peroxisome > importomer translocation system > receptor monoubiquitination system > ubiquitin ligase component Pex12

Organism: Durio zibethinus
Source: MapMan bin assignment (PLAZA 5.0)

Genes assigned to this bin (1):
- Duzib106G1539

Identifier: 23.4.1.3.2
Parent bin: Protein translocation > peroxisome > importomer translocation system > receptor monoubiquitination system
